RNA biosynthesis > RNA polymerase II-dependent transcription > transcription co-activation > SAGA complex > DUB histone deubiquitinating module > component UBP22
Eragrostis curvula, MapMan bin assignment (PLAZA 5.0)

Identifier: 15.3.4.3.2.2
Parent bin: RNA biosynthesis > RNA polymerase II-dependent transcription > transcription co-activation > SAGA complex > DUB histone deubiquitinating module

Genes assigned to this bin (2):
- EJB05_39910
- EJB05_39890
